# Alanine, aspartate and glutamate metabolism - Paraburkholderia aromaticivorans
KEGG pathway parb00250
Organism: Paraburkholderia aromaticivorans (Prokaryotes > Bacteria > Betaproteobacteria > Paraburkholderia)
Derived from the reference map by orthology, which does not show that the pathway is active here.
Class: Metabolism > Amino acid metabolism

## GABA (gamma-Aminobutyrate) shunt (module M00027, partly present)
(1) L-Glutamate => 4-Aminobutanoate. Reaction R00261. No gene is listed for this step.
(2) 4-Aminobutanoate <=> Succinate semialdehyde. 4-Aminobutanoate + 2-Oxoglutarate <=> Succinate semialdehyde + L-Glutamate (R01648, EC 2.6.1.19). Catalysed by 4-aminobutyrate aminotransferase: CJU94_24930.
(3) Succinate semialdehyde => Succinate. Succinate semialdehyde + NAD+ + H2O <=> Succinate + NADH + H+ (R00713, EC 1.2.1.16). Catalysed by succinate-semialdehyde dehydrogenase / glutarate-semialdehyde dehydrogenase: CJU94_14320, gabD (CJU94_31925), CJU94_24935, CJU94_26735. Alternatively: Succinate semialdehyde + NADP+ + H2O <=> Succinate + NADPH + H+ (R00714, EC 1.2.1.16, 1.2.1.79). Catalysed by succinate-semialdehyde dehydrogenase / glutarate-semialdehyde dehydrogenase: CJU94_14320, gabD, CJU94_24935, CJU94_26735.

## Further reactions
  L-Glutamate <=> Ammonia + 2-Oxoglutarate. L-Glutamate + NAD+ + H2O <=> 2-Oxoglutarate + Ammonia + NADH + H+ (R00243, EC 1.4.1.2, 1.4.1.3). Catalysed by glutamate dehydrogenase (NAD(P)+): CJU94_08140; glutamate dehydrogenase: CJU94_24880.
  L-Glutamate <=> Ammonia + 2-Oxoglutarate. L-Glutamate + NADP+ + H2O <=> 2-Oxoglutarate + Ammonia + NADPH + H+ (R00248, EC 1.4.1.13, 1.4.1.3). Catalysed by glutamate dehydrogenase (NAD(P)+): CJU94_08140; glutamate synthase (NADPH) large chain: CJU94_06975; glutamate synthase (NADPH) small chain: gltD (CJU94_06980).
  L-Glutamine + 2-Oxoglutarate => L-Glutamate. 2 L-Glutamate + NADP+ <=> L-Glutamine + 2-Oxoglutarate + NADPH + H+ (R00114, EC 1.4.1.13). Catalysed by glutamate synthase (NADPH) large chain: CJU94_06975; glutamate synthase (NADPH) small chain: gltD.
  L-Glutamate => L-Glutamine. ATP + L-Glutamate + Ammonia <=> ADP + Orthophosphate + L-Glutamine (R00253, EC 6.3.1.2). Catalysed by glutamine synthetase: CJU94_24205, glnA (CJU94_12065).
  L-Glutamine => Ammonia + L-Glutamate. L-Glutamine + H2O <=> L-Glutamate + Ammonia (R00256, EC 3.5.1.2, 6.3.5.5). Catalysed by glutaminase: CJU94_30695; carbamoyl-phosphate synthase large subunit: carB (CJU94_10625); carbamoyl-phosphate synthase small subunit: CJU94_10620.
  L-Glutamine => Carbamoyl phosphate. 2 ATP + L-Glutamine + HCO3- + H2O <=> 2 ADP + Orthophosphate + L-Glutamate + Carbamoyl phosphate (R00575, EC 6.3.5.5). Catalysed by carbamoyl-phosphate synthase large subunit: carB; carbamoyl-phosphate synthase small subunit: CJU94_10620.
  L-Glutamine => D-Glucosamine 6-phosphate. L-Glutamine + D-Fructose 6-phosphate <=> L-Glutamate + D-Glucosamine 6-phosphate (R00768, EC 2.6.1.16). Catalysed by glutamine---fructose-6-phosphate transaminase (isomerizing): CJU94_03750, glmS (CJU94_06405), glmS (CJU94_17635).
  L-Glutamine => 5-Phosphoribosylamine. 5-Phosphoribosylamine + Diphosphate + L-Glutamate <=> L-Glutamine + 5-Phospho-alpha-D-ribose 1-diphosphate + H2O (R01072, EC 2.4.2.14). Catalysed by amidophosphoribosyltransferase: CJU94_29285.
  (S)-1-Pyrroline-5-carboxylate <=> L-Glutamate. (S)-1-Pyrroline-5-carboxylate + NAD+ + 2 H2O <=> L-Glutamate + NADH + H+ (R00707, EC 1.2.1.88). Catalysed by RHH-type transcriptional regulator, proline utilization regulon repressor / proline dehydrogenase / delta 1-pyrroline-5-carboxylate dehydrogenase: putA (CJU94_05765).
  (S)-1-Pyrroline-5-carboxylate <=> L-Glutamate. (S)-1-Pyrroline-5-carboxylate + NADP+ + 2 H2O <=> L-Glutamate + NADPH + H+ (R00708, EC 1.2.1.88). Catalysed by RHH-type transcriptional regulator, proline utilization regulon repressor / proline dehydrogenase / delta 1-pyrroline-5-carboxylate dehydrogenase: putA.
  L-Alanine <=> Pyruvate. L-Alanine + 2-Oxoglutarate <=> Pyruvate + L-Glutamate (R00258, EC 2.6.1.2). Catalysed by alanine-synthesizing transaminase: CJU94_16140.
  Pyruvate => L-Alanine. L-Alanine + NAD+ + H2O <=> Pyruvate + Ammonia + NADH + H+ (R00396, EC 1.4.1.1). Catalysed by alanine dehydrogenase: ald (CJU94_27955).
  L-Alanine => Pyruvate. L-Alanine + Glyoxylate <=> Pyruvate + Glycine (R00369, EC 2.6.1.44). Catalysed by alanine-glyoxylate transaminase / serine-glyoxylate transaminase / serine-pyruvate transaminase: CJU94_28760, CJU94_02290.
  L-Aspartate => Oxaloacetate. L-Aspartate + H2O + Oxygen <=> Oxaloacetate + Ammonia + Hydrogen peroxide (R00357, EC 1.4.3.16). Catalysed by L-aspartate oxidase: CJU94_09215.
  L-Aspartate => L-Alanine. L-Aspartate <=> L-Alanine + CO2 (R00397, EC 4.1.1.12). Catalysed by aspartate 4-decarboxylase: CJU94_02295.
  L-Asparagine => L-Aspartate. L-Asparagine + H2O <=> L-Aspartate + Ammonia (R00485, EC 3.5.1.1). Catalysed by L-asparaginase: CJU94_16285, CJU94_34280; L-asparaginase / beta-aspartyl-peptidase: CJU94_09310.
  L-Aspartate <=> D-Aspartate (R00491, EC 5.1.1.13). Catalysed by aspartate racemase: CJU94_17915.
  L-Aspartate => N6-(1,2-Dicarboxyethyl)-AMP. GTP + IMP + L-Aspartate <=> GDP + Orthophosphate + N6-(1,2-Dicarboxyethyl)-AMP (R01135, EC 6.3.4.4). Catalysed by adenylosuccinate synthase: CJU94_12470.
  N6-(1,2-Dicarboxyethyl)-AMP => Fumarate. N6-(1,2-Dicarboxyethyl)-AMP <=> Fumarate + AMP (R01083, EC 4.3.2.2). Catalysed by adenylosuccinate lyase: CJU94_08125.
  L-Aspartate => N-Carbamoyl-L-aspartate. Carbamoyl phosphate + L-Aspartate <=> Orthophosphate + N-Carbamoyl-L-aspartate (R01397, EC 2.1.3.2). Catalysed by aspartate carbamoyltransferase catalytic subunit: CJU94_01885, CJU94_32830.
  L-Aspartate => N-(L-Arginino)succinate. ATP + L-Citrulline + L-Aspartate <=> AMP + Diphosphate + N-(L-Arginino)succinate (R01954, EC 6.3.4.5). Catalysed by argininosuccinate synthase: CJU94_08915.
  N-(L-Arginino)succinate => Fumarate. N-(L-Arginino)succinate <=> Fumarate + L-Arginine (R01086, EC 4.3.2.1). Catalysed by argininosuccinate lyase: argH (CJU94_00870).
